# Glycine, serine and threonine metabolism - Oceaniferula spumae
KEGG pathway osu00260
Organism: Oceaniferula spumae (Prokaryotes > Bacteria > Verrucomicrobiota > Oceaniferula)
Genes are placed on KEGG's reference pathway by orthology. The organism may not use every step.
Class: Metabolism > Amino acid metabolism

Threonine biosynthesis, aspartate => homoserine => threonine (module M00018, complete in this genome)
(1) L-Aspartate => 4-Phospho-L-aspartate. ATP + L-Aspartate <=> ADP + 4-Phospho-L-aspartate (R00480, EC 2.7.2.4). Catalysed by aspartate kinase: NT6N_09830.
(2) 4-Phospho-L-aspartate => L-Aspartate 4-semialdehyde. L-Aspartate 4-semialdehyde + Orthophosphate + NADP+ <=> 4-Phospho-L-aspartate + NADPH + H+ (R02291, EC 1.2.1.11). Catalysed by aspartate-semialdehyde dehydrogenase: asd (NT6N_19800).
(3) L-Aspartate 4-semialdehyde <=> L-Homoserine. L-Homoserine + NAD+ <=> L-Aspartate 4-semialdehyde + NADH + H+ (R01773, EC 1.1.1.3). Catalysed by homoserine dehydrogenase: NT6N_17430. Alternatively: L-Homoserine + NADP+ <=> L-Aspartate 4-semialdehyde + NADPH + H+ (R01775, EC 1.1.1.3). Catalysed by homoserine dehydrogenase: NT6N_17430.
(4) L-Homoserine => O-Phospho-L-homoserine. ATP + L-Homoserine <=> ADP + O-Phospho-L-homoserine (R01771, EC 2.7.1.39). Catalysed by homoserine kinase: thrB (NT6N_12870).
(5) O-Phospho-L-homoserine => L-Threonine. O-Phospho-L-homoserine + H2O <=> L-Threonine + Orthophosphate (R01466, EC 4.2.3.1). Catalysed by threonine synthase: NT6N_17760, NT6N_34200.

Betaine biosynthesis, choline => betaine (module M00555, complete in this genome)
(1) Choline => Betaine aldehyde. Choline + Acceptor <=> Betaine aldehyde + Reduced acceptor (R01025, EC 1.1.99.1). Catalysed by choline dehydrogenase: betA (NT6N_10520).
(2) Betaine aldehyde => Betaine. Betaine aldehyde + NAD+ + H2O <=> Betaine + NADH + 2 H+ (R02565, EC 1.2.1.8). Catalysed by betaine-aldehyde dehydrogenase: betB (NT6N_10510). Alternatively: Betaine aldehyde + NADP+ + H2O <=> Betaine + NADPH + 2 H+ (R02566, EC 1.2.1.8). Catalysed by betaine-aldehyde dehydrogenase: betB.

Glycine cleavage system (module M00621, complete in this genome)
(1) Glycine + Lipoylprotein <=> [Protein]-S8-aminomethyldihydrolipoyllysine + CO2 (R03425, EC 1.4.4.2). Catalysed by glycine cleavage system P protein (glycine dehydrogenase): gcvP (NT6N_07400).
(2) [Protein]-S8-aminomethyldihydrolipoyllysine + Tetrahydrofolate <=> Dihydrolipoylprotein + 5,10-Methylenetetrahydrofolate + Ammonia (R04125, EC 2.1.2.10). Catalysed by glycine cleavage system T protein (aminomethyltransferase): gcvT (NT6N_07420).
(3) Dihydrolipoylprotein => Lipoylprotein. Dihydrolipoylprotein + NAD+ <=> Lipoylprotein + NADH + H+ (R03815, EC 1.8.1.4). Catalysed by dihydrolipoyl dehydrogenase: NT6N_08010, lpdA2 (NT6N_31500).
(4) From the substrate of step 2: Glycine + Tetrahydrofolate => Ammonia + 5,10-Methylenetetrahydrofolate. Glycine + Tetrahydrofolate + NAD+ <=> 5,10-Methylenetetrahydrofolate + Ammonia + CO2 + NADH + H+ (R01221, EC 1.4.1.27). Catalysed by glycine cleavage system P protein (glycine dehydrogenase): gcvP; dihydrolipoyl dehydrogenase: NT6N_08010, lpdA2; glycine cleavage system T protein (aminomethyltransferase): gcvT; glycine cleavage system H protein: gcvH (NT6N_07410).

Serine biosynthesis, glycerate-3P => serine (module M00020, partly present)
(1) 3-Phospho-D-glycerate <=> 3-Phosphonooxypyruvate. 3-Phospho-D-glycerate + NAD+ <=> 3-Phosphonooxypyruvate + NADH + H+ (R01513, EC 1.1.1.95). Catalysed by D-3-phosphoglycerate dehydrogenase / 2-oxoglutarate reductase: NT6N_02310, serA (NT6N_37770).
(2) 3-Phosphonooxypyruvate <=> O-Phospho-L-serine. Reaction R04173. No gene is listed for this step.
(3) O-Phospho-L-serine => L-Serine. O-Phospho-L-serine + H2O <=> L-Serine + Orthophosphate (R00582, EC 3.1.3.3). Catalysed by phosphoserine phosphatase: NT6N_37250.

Further reactions
- Glycine <=> L-Serine. 5,10-Methylenetetrahydrofolate + Glycine + H2O <=> Tetrahydrofolate + L-Serine (R00945, EC 2.1.2.1). Catalysed by glycine hydroxymethyltransferase: NT6N_38810.
- L-Serine => Pyruvate. L-Serine <=> Pyruvate + Ammonia (R00220, EC 4.3.1.17, 4.3.1.19). Catalysed by L-serine dehydratase: sdaA (NT6N_00130), NT6N_17670; threonine dehydratase: ilvA (NT6N_06530).
- Glycine <=> L-2-Amino-3-oxobutanoic acid. Acetyl-CoA + Glycine <=> CoA + L-2-Amino-3-oxobutanoic acid (R00371, EC 2.3.1.29). Catalysed by glycine C-acetyltransferase: kbl (NT6N_17030), bioF (NT6N_34280).
- L-Threonine => 2-Oxobutanoate. L-Threonine <=> 2-Oxobutanoate + Ammonia (R00996, EC 4.3.1.19). Catalysed by threonine dehydratase: ilvA.
- L-Threonine => L-2-Amino-3-oxobutanoic acid. L-Threonine + NAD+ <=> L-2-Amino-3-oxobutanoic acid + NADH + H+ (R01465, EC 1.1.1.103). Catalysed by threonine 3-dehydrogenase: tdh (NT6N_38920).
- L-Serine <=> D-Serine (R00589, EC 5.1.1.10). Catalysed by amino-acid racemase: NT6N_20960.
- L-Serine => Phosphatidylserine. CDP-diacylglycerol + L-Serine <=> CMP + Phosphatidylserine (R01800, EC 2.7.8.8). Catalysed by CDP-diacylglycerol---serine O-phosphatidyltransferase: NT6N_26460.
- L-Serine => L-Tryptophan. L-Serine + Indoleglycerol phosphate <=> L-Tryptophan + D-Glyceraldehyde 3-phosphate + H2O (R02722, EC 4.2.1.20). Catalysed by tryptophan synthase alpha chain: trpA (NT6N_35300); tryptophan synthase beta chain: trpB1 (NT6N_00490).
- D-Glycerate <=> Hydroxypyruvate. D-Glycerate + NAD+ <=> Hydroxypyruvate + NADH + H+ (R01388, EC 1.1.1.29). Catalysed by glycerate dehydrogenase: hprA (NT6N_01780).
- D-Glycerate => 2-Phospho-D-glycerate. D-Glycerate + ATP <=> 2-Phospho-D-glycerate + ADP (R08572, EC 2.7.1.165). Catalysed by glycerate 2-kinase: NT6N_34060.
- 2-Phospho-D-glycerate <=> 3-Phospho-D-glycerate (R01518, EC 5.4.2.12). Catalysed by 2,3-bisphosphoglycerate-independent phosphoglycerate mutase: gpmI (NT6N_07690).

Modules complete in this genome
- Threonine biosynthesis, aspartate => homoserine => threonine (M00018)
- Betaine biosynthesis, choline => betaine (M00555)
- Glycine cleavage system (M00621)
